Organism: Selaginella moellendorffii
Source: MapMan bin assignment (PLAZA 5.0)

Genes assigned to this bin (1):
- SMO167G0035

MapMan bin: Protein translocation > mitochondrion > outer mitochondrion membrane TOM translocation system > component Tom7
Identifier: 23.2.1.3
Parent bin: Protein translocation > mitochondrion > outer mitochondrion membrane TOM translocation system
